Organism: Flammeovirga pectinis. Proteins placed by automatic annotation (unreviewed entries).

Sub-pathway: CDP-diacylglycerol from sn-glycerol 3-phosphate
Step 3 of 3: phosphatidate cytidylyltransferase (EC 2.7.7.41). Genes: EI427_14685 (A0A3S9P5I6)
  a 1,2-diacyl-sn-glycero-3-phosphate + CTP + H(+) = a CDP-1,2-diacyl-sn-glycerol + diphosphate [RHEA:16229]

Pathway: CDP-diacylglycerol biosynthesis (phospholipid metabolism) in Flammeovirga pectinis.
